A KEGG organism pathway
Organism: Rathayibacter toxicus WAC3373 (Prokaryotes > Bacteria > Actinomycetota > Rathayibacter)
Genes are placed on KEGG's reference pathway by orthology. The organism may not use every step.

Interactions and regulation (reference wiring, genes placed by orthology):
- Key: -> activation, -| inhibition, => induced expression, =| repressed expression, --- binding, -+- dissociation, ..> indirect effect, -/- lost interaction, ... state change.
- APU90_00710 [iscS] -> APU90_02845 [TST]/APU90_00140 [TST]
- APU90_00925 [moaD] --- APU90_00920 [moeZR]
- APU90_00925 [moaD] -> APU90_00950 [MOCS2B]
- APU90_00710 [iscS] -> APU90_00920 [moeZR]

Genes:
- APU90_00710: cysteine desulfurase [K04487; EC 2.8.1.7]
- APU90_02845: hypothetical protein [K01011; EC 2.8.1.1, 2.8.1.2]
- APU90_00140: thiosulfate sulfurtransferase [K01011; EC 2.8.1.1, 2.8.1.2]
- APU90_00705: tRNA-specific 2-thiouridylase [K00566; EC 2.8.1.13]
- APU90_00950: molybdenum cofactor biosynthesis protein MoaE [K03635; EC 2.8.1.12]
- APU90_00930: cyclic pyranopterin phosphate synthase MoaA [K03639; EC 4.1.99.22]
- APU90_00925: hypothetical protein [K03636]
- APU90_00920: hypothetical protein [K21147; EC 2.7.7.80, 2.7.7.-, 2.8.1.11, 2.8.1.-]
- APU90_00940: cyclic pyranopterin monophosphate synthase accessory protein [K03637; EC 4.6.1.17]

The pathway described above: Sulfur relay system - Rathayibacter toxicus WAC3373
KEGG pathway rtc04122
Class: Genetic Information Processing > Folding, sorting and degradation
